Menaquinone biosynthesis in Idiomarina seosinensis

Class: Quinol/quinone metabolism. Proteins placed by automatic annotation (unreviewed entries).

Sub-pathway: menaquinol from 1,4-dihydroxy-2-naphthoate
Step 2 of 2: demethylmenaquinone methyltransferase (EC 2.1.1.163); 2-methoxy-6-polyprenyl-1,4-benzoquinol methylase (EC 2.1.1.201). Genes: ubiE (CWI81_11750, A0A432Z721)
  a 2-demethylmenaquinol + S-adenosyl-L-methionine = a menaquinol + S-adenosyl-L-homocysteine + H(+) [RHEA:42640]
  a 2-methoxy-6-(all-trans-polyprenyl)benzene-1,4-diol + S-adenosyl-L-methionine = a 5-methoxy-2-methyl-3-(all-trans-polyprenyl)benzene-1,4-diol + S-adenosyl-L-homocysteine + H(+) [RHEA:28286]

Not placed at a step:
Other members. Genes: CWI81_11560 (A0A432Z6X2)
